Lelliottia_amnigena_S18_bc18_testmultiplegenomes (TheMEMOLab/SalmonMicrobialGenomeAtlas_SMGA): Ubiquinone and other terpenoid-quinone biosynthesis
Organism: Lelliottia amnigena
22 reactions and 22 genes.

1. oxidoreductase (2OMMBOX)
   2-Octaprenyl-3-methyl-6-methoxy-1,4-benzoquinone + Nicotinamide adenine dinucleotide phosphate - reduced + O2 → Water + Nicotinamide adenine dinucleotide phosphate + 2-Octaprenyl-3-methyl-5-hydroxy-6-methoxy-1,4-benzoquinone  (cytosol)
   Genes: Lelliottia_amnigena_S18_bc18__testmultiplegenomes.RAST.CDS.4150

2. 3-demethylubiquinone-9 3-o-methyltransferase (DMQMT2)
   S-Adenosyl-L-methionine + 2-Octaprenyl-3-methyl-5-hydroxy-6-methoxy-1,4-benzoquinone ⇌ S-Adenosyl-L-homocysteine + Ubiquinone-8  (cytosol)
   Genes: Lelliottia_amnigena_S18_bc18__testmultiplegenomes.RAST.CDS.1231 or Lelliottia_amnigena_S18_bc18__testmultiplegenomes.RAST.CDS.1231

3. Chorismate pyruvate lyase (CHRPL), EC 4.1.3.40
   chorismate → 4-hydroxybenzoate + Pyruvate  (cytosol)
   Genes: Lelliottia_amnigena_S18_bc18__testmultiplegenomes.RAST.CDS.3136

4. Hydroxybenzoate octaprenyltransferase (HBZOPT), EC 2.5.1.39
   4-hydroxybenzoate + all-trans-Octaprenyl diphosphate → 3-Octaprenyl-4-hydroxybenzoate + Diphosphate  (cytosol)
   Genes: Lelliottia_amnigena_S18_bc18__testmultiplegenomes.RAST.CDS.3137

5. Octaprenyl-hydroxybenzoate decarboxylase (OPHBDC), EC 4.1.1.98
   3-Octaprenyl-4-hydroxybenzoate + proton → 2-Octaprenylphenol + Carbon dioxide  (cytosol)
   Genes: Lelliottia_amnigena_S18_bc18__testmultiplegenomes.RAST.CDS.2605 or Lelliottia_amnigena_S18_bc18__testmultiplegenomes.RAST.CDS.2604

6. R04987 (NOPHMO)
   2-Octaprenylphenol + proton + Nicotinamide adenine dinucleotide phosphate - reduced + O2 → 2-Octaprenyl-6-hydroxyphenol + Water + Nicotinamide adenine dinucleotide phosphate  (cytosol)
   Genes: Lelliottia_amnigena_S18_bc18__testmultiplegenomes.RAST.CDS.1888 or Lelliottia_amnigena_S18_bc18__testmultiplegenomes.RAST.CDS.1887

7. 2-octaprenyl-6-hydroxyphenol methylase (OHPHM), EC 2.1.1.222
   2-Octaprenyl-6-hydroxyphenol + S-Adenosyl-L-methionine → 2-Octaprenyl-6-methoxyphenol + S-Adenosyl-L-homocysteine + proton  (cytosol)
   Genes: Lelliottia_amnigena_S18_bc18__testmultiplegenomes.RAST.CDS.1231 or Lelliottia_amnigena_S18_bc18__testmultiplegenomes.RAST.CDS.1231

8. 2-octaprenyl-6-methoxyphenol hydroxylase (anaerobic) (OMPHHX3)
   2-Octaprenyl-6-methoxyphenol + 2 ATP + 3 Water + Nicotinamide adenine dinucleotide → 2-Octaprenyl-6-methoxy-1,4-benzoquinol + 2 ADP + 3 proton + Nicotinamide adenine dinucleotide - reduced + 2 hydrogenphosphate  (cytosol)

9. 2-Octaprenyl-6-methoxy-benzoquinol methylase (OMBZLM), EC 2.1.1.201
   2-Octaprenyl-6-methoxy-1,4-benzoquinol + S-Adenosyl-L-methionine → 2-Octaprenyl-3-methyl-6-methoxy- 1,4-benzoquinol + S-Adenosyl-L-homocysteine + proton  (cytosol)
   Genes: Lelliottia_amnigena_S18_bc18__testmultiplegenomes.RAST.CDS.2614

10. 2-Octaprenyl-3-methyl-6-methoxy-1,4-benzoquinol hydroxylase (anaerobic) (OMMBLHX3)
   2-Octaprenyl-3-methyl-6-methoxy- 1,4-benzoquinol + 2 ATP + 3 Water + Nicotinamide adenine dinucleotide → 2-Octaprenyl-3-methyl-5-hydroxy-6-methoxy-1,4-benzoquinol + 2 ADP + 3 proton + Nicotinamide adenine dinucleotide - reduced + 2 hydrogenphosphate  (cytosol)

11. 3-Dimethylubiquinonol 3-methyltransferase (DMQMT), EC 2.1.1.64
   2-Octaprenyl-3-methyl-5-hydroxy-6-methoxy-1,4-benzoquinol + S-Adenosyl-L-methionine → S-Adenosyl-L-homocysteine + proton + Ubiquinol-8  (cytosol)
   Genes: Lelliottia_amnigena_S18_bc18__testmultiplegenomes.RAST.CDS.1231

12. rxn03396 (R04989)
   2-Octaprenyl-6-methoxyphenol + Nicotinamide adenine dinucleotide phosphate - reduced + O2 → 2-Octaprenyl-6-methoxy-1,4-benzoquinone + Water + proton + Nicotinamide adenine dinucleotide phosphate  (cytosol)
   Genes: Lelliottia_amnigena_S18_bc18__testmultiplegenomes.RAST.CDS.1889

13. 2-Octaprenylphenol hydroxylase (anaerobic) (OPHHX3)
   2-Octaprenylphenol + 2 ATP + 3 Water + Nicotinamide adenine dinucleotide → 2-Octaprenyl-6-hydroxyphenol + 2 ADP + 3 proton + Nicotinamide adenine dinucleotide - reduced + 2 hydrogenphosphate  (cytosol)

14. isochorismate synthase (ICHORS), EC 5.4.4.2
   chorismate ⇌ Isochorismate  (cytosol)
   Genes: Lelliottia_amnigena_S18_bc18__testmultiplegenomes.RAST.CDS.4068 or (Lelliottia_amnigena_S18_bc18__testmultiplegenomes.RAST.CDS.1254 or Lelliottia_amnigena_S18_bc18__testmultiplegenomes.RAST.CDS.1255 or Lelliottia_amnigena_S18_bc18__testmultiplegenomes.RAST.CDS.4068) or (Lelliottia_amnigena_S18_bc18__testmultiplegenomes.RAST.CDS.1254 or Lelliottia_amnigena_S18_bc18__testmultiplegenomes.RAST.CDS.1255) or Lelliottia_amnigena_S18_bc18__testmultiplegenomes.RAST.CDS.4068

15. 2-succinyl-5-enolpyruvyl-6-hydroxy-3-cyclohexene-1-carboxylic-acid synthase (SEPHCHS)
   2-Oxoglutarate + proton + Isochorismate → 2-Succinyl-5-enolpyruvyl-6-hydroxy-3-cyclohexene-1-carboxylate + Carbon dioxide  (cytosol)
   Genes: Lelliottia_amnigena_S18_bc18__testmultiplegenomes.RAST.CDS.1253 or Lelliottia_amnigena_S18_bc18__testmultiplegenomes.RAST.CDS.1252

16. 2-succinyl-6-hydroxy-2,4-cyclohexadiene-1-carboxylate synthase (SHCHCS3), EC 4.2.99.20
   2-Succinyl-5-enolpyruvyl-6-hydroxy-3-cyclohexene-1-carboxylate → 2-Succinyl-6-hydroxy-2,4-cyclohexadiene-1-carboxylate + Pyruvate  (cytosol)
   Genes: Lelliottia_amnigena_S18_bc18__testmultiplegenomes.RAST.CDS.1251

17. O-succinylbenzoate-CoA synthase (SUCBZS), EC 4.2.1.113
   2-Succinyl-6-hydroxy-2,4-cyclohexadiene-1-carboxylate → Water + o-Succinylbenzoate  (cytosol)
   Genes: Lelliottia_amnigena_S18_bc18__testmultiplegenomes.RAST.CDS.1249 or Lelliottia_amnigena_S18_bc18__testmultiplegenomes.RAST.CDS.1248

18. o-succinylbenzoate-CoA ligase (SUCBZL), EC 6.2.1.26
   ATP + Coenzyme A + o-Succinylbenzoate → AMP + Diphosphate + O-Succinylbenzoyl-CoA  (cytosol)
   Genes: Lelliottia_amnigena_S18_bc18__testmultiplegenomes.RAST.CDS.1246 or Lelliottia_amnigena_S18_bc18__testmultiplegenomes.RAST.CDS.1247

19. 1,4-dihydroxy-2-naphthoyl-CoA synthase (DHNAS)
   proton + O-Succinylbenzoyl-CoA → 1,4-Dihydroxy-2-naphthoyl-CoA + Water  (cytosol)
   Genes: Lelliottia_amnigena_S18_bc18__testmultiplegenomes.RAST.CDS.1250

20. naphthoate synthase (NPHS), EC 4.1.3.36
   O-Succinylbenzoyl-CoA → Coenzyme A + 1,4-Dihydroxy-2-naphthoate  (cytosol)
   Genes: Lelliottia_amnigena_S18_bc18__testmultiplegenomes.RAST.CDS.1250

21. 1,4-dihydroxy-2-naphthoate octaprenyltransferase (DHNAOT4), EC 2.5.1.74
   1,4-Dihydroxy-2-naphthoate + proton + all-trans-Octaprenyl diphosphate → 2-Demethylmenaquinol 8 + Carbon dioxide + Diphosphate  (cytosol)
   Genes: Lelliottia_amnigena_S18_bc18__testmultiplegenomes.RAST.CDS.2706

22. S-adenosylmethione:2-demthylmenaquinole methyltransferase (menaquinone 8) (AMMQLT8), EC 2.1.1.163
   2-Demethylmenaquinol 8 + S-Adenosyl-L-methionine → S-Adenosyl-L-homocysteine + proton + Menaquinol 8  (cytosol)
   Genes: Lelliottia_amnigena_S18_bc18__testmultiplegenomes.RAST.CDS.2614